Mannose degradation

Organism: Cucumis melo
Source: Plant Reactome R-CML-1119595; GO: mannose catabolic process (GO:0019309)

Inferred computationally, by protein orthology, from the curated rice pathway; names of forms and residue numbers follow that pathway's proteins.

Parent pathway: Carbohydrate metabolism

Steps in order:

Reaction 1: Mannokinase
Equation: Man + ATP => Man6P + ADP
Location: cytosol
Enzyme or catalyst: Homologues of hexokinase 3 (LOC_OS01G71320), mannokinase activity (EC 2.7.1.7)
Where:
  Man = D-mannopyranose
  Man6P = D-mannopyranose 6-phosphate(2-)
  Homologues of hexokinase 3 (LOC_OS01G71320) = any of MELO3C014574.2, LOC103492014
Followed by: step 2
Leads on, in another pathway, to: Conversion of M6P to M1P (in GDP-mannose metabolism); Conversion of F6P to M6P (in GDP-mannose metabolism)

Reaction 2: mannose-6-phosphate->fructose-6-phosphate
Equation: Man6P => Fru(6)P
Location: cytosol
Where:
  Fru(6)P = beta-D-fructofuranose 6-phosphate(2-)
Follows, from another pathway: Conversion of G6P to F6P (in Ascorbate biosynthesis)

Members (2): LOC103492014, MELO3C014574.2